Organism: Rhodobiaceae bacterium SMS8, genome GCA_003330885.1 (Alphaproteobacteria); 10 of 12 orthologous groups of one pathway present.

- CpaA, Flp/Tad pilus assembly peptidase CpaA/TadV (COG4960): RHODOSMS8_03544 (AWZ03047.1, 169 aa)
- CpaB, Flp/Tad pilus assembly protein CpaB/RcpC (COG3745): RHODOSMS8_03545 (AWZ03048.1, 281 aa)
- CpaC, Flp/Tad pilus assembly secretin CpaC/RcpA (COG4964): RHODOSMS8_03542 (AWZ03045.1, 159 aa), RHODOSMS8_03546 (AWZ03049.1, 501 aa)
- CpaE, Flp/Tad pilus assembly ATPase CpaE/TadZ, contains N-terminal REC/TadZ_N domain (COG4963): RHODOSMS8_03549 (AWZ03051.1, 430 aa)
- CpaF, Flp/Tad pilus assembly ATPase CpaF/TadA (COG4962): RHODOSMS8_03550 (AWZ03052.1, 488 aa)
- Flp, Flp/Tad pilus pilin protein Flp (COG3847): RHODOSMS8_02540 (AWZ02057.1, 64 aa), RHODOSMS8_03543 (AWZ03046.1, 59 aa)
- TadB, Flp/Tad pilus assembly platform protein TadB (COG4965): RHODOSMS8_03551 (AWZ03053.1, 332 aa)
- TadC, Flp/Tad pilus assembly platform protein TadC (COG2064): RHODOSMS8_03552 (AWZ03054.1, 322 aa)
- TadD, Flp/Tad pilus assembly pilotin TadD, contains TPR repeats (COG5010): RHODOSMS8_00661 (AWZ00214.1, 178 aa), RHODOSMS8_01628 (AWZ01163.1, 681 aa), RHODOSMS8_03553 (AWZ03055.1, 286 aa)
- TadE, Flp/Tad pilus assembly protein TadE/TadG (TadG includes C-terminal von Willebrand factor A (vWFA) domain) (COG4961): RHODOSMS8_03539 (AWZ03042.1, 183 aa), RHODOSMS8_03540 (AWZ03043.1, 193 aa), RHODOSMS8_03541 (AWZ03044.1, 506 aa)
Not found in this genome: RcpB (COG6008), TadF (COG6007)

Pathway or system: Flp/Tad pili.
